L-histidine degradation into L-glutamate in Flavobacterium fryxellicola

Class: Amino-acid degradation. Proteins placed by automatic annotation (unreviewed entries).

Sub-pathway: N-formimidoyl-L-glutamate from L-histidine
Step 1 of 3: histidine ammonia-lyase (EC 4.3.1.3). Genes: FBFR_06710 (A0A162P7B5)
  L-histidine = trans-urocanate + NH4(+) [RHEA:21232]
Step 2 of 3: urocanate hydratase (EC 4.2.1.49). Genes: FBFR_08530 (A0A167X045)
  4-imidazolone-5-propanoate = trans-urocanate + H2O [RHEA:13101]
Step 3 of 3: imidazolonepropionase (EC 3.5.2.7). Genes: hutI (FBFR_06980, A0A167YAC0)
  4-imidazolone-5-propanoate + H2O = N-formimidoyl-L-glutamate [RHEA:23660]
